One subsystem of AGORA2 Bacillus fordii DSM 16014, a genome-scale metabolic model of Bacillus fordii DSM 16014, version 2.01: 154 reactions and 37 genes (part 1 of 2).

1. 3-oxoacyl-[acyl-carrier-protein] synthase (n-C12:1), EC 2.3.1.41
   cis-dec-3-enoyl-[acyl-carrier protein] (n-C10:1) + H+ + Malonyl-[acyl-carrier protein] => 3-oxo-cis-dodec-5-enoyl-[acyl-carrier protein] + acyl carrier protein + CO2  (cytosol)

2. 3-oxoacyl-[acyl-carrier-protein] synthase (n-C16:1), EC 2.3.1.41
   H+ + Malonyl-[acyl-carrier protein] + cis-tetradec-7-enoyl-[acyl-carrier protein] (n-C14:1) => 3-oxo-cis-palm-9-eoyl-[acyl-carrier protein] + acyl carrier protein + CO2  (cytosol)

3. 3-oxoacyl-[acyl-carrier-protein] synthase (n-C18:1), EC 2.3.1.41
   H+ + cis-hexadec-9-enoyl-[acyl-carrier protein] (n-C16:1) + Malonyl-[acyl-carrier protein] => 3-oxo-cis-vacc-11-enoyl-[acyl-carrier protein] + acyl carrier protein + CO2  (cytosol)

4. 2-methylpropionyl-ACPmalonyl-[acyl-carrier-protein] C-acyltransferase (decarboxylating), EC 2.3.1.41
   2-methylpropionyl-ACP,isobutyryl-ACP + H+ + Malonyl-[acyl-carrier protein] => 4-methyl-3-oxo-pentanoyl-ACP + acyl carrier protein + CO2  (cytosol)
   Genes: (g.29556.CDS.4145 or g.29556.CDS.3845) and g.29556.CDS.4689

5. 4-methyl-3-oxo-pentanoyl-ACPNADP+ oxidoreductase, EC 1.1.1.100
   4-methyl-3-oxo-pentanoyl-ACP + H+ + NADPH <=> 4-methyl-3-hydroxy-pentanoyl-ACP + NADP+  (cytosol)
   Genes: g.29556.CDS.1276 or g.29556.CDS.2154 or g.29556.CDS.4644 or g.29556.CDS.1560 or g.29556.CDS.379 or g.29556.CDS.4458 or g.29556.CDS.3118 or g.29556.CDS.2814 or g.29556.CDS.102 or g.29556.CDS.4243 or g.29556.CDS.1474 or g.29556.CDS.4462 or g.29556.CDS.2965 or g.29556.CDS.4710 or g.29556.CDS.2702 or g.29556.CDS.1481

6. 3-methylbutanoyl-ACPmalonyl-[acyl-carrier-protein] C-acyltransferase (decarboxylating), EC 2.3.1.41
   3-methylbutanoyl-ACP,isovaleryl-ACP + H+ + Malonyl-[acyl-carrier protein] => 5-methyl-3-oxo-hexanoyl-ACP + acyl carrier protein + CO2  (cytosol)
   Genes: (g.29556.CDS.4145 or g.29556.CDS.3845) and g.29556.CDS.4689

7. 5-methyl-3-oxo-hexanoyl-ACPNADP+ oxidoreductase, EC 1.1.1.100
   5-methyl-3-oxo-hexanoyl-ACP + H+ + NADPH <=> 5-methyl-3-hydroxy-hexanoyl-ACP + NADP+  (cytosol)
   Genes: g.29556.CDS.379 or g.29556.CDS.4458 or g.29556.CDS.1560 or g.29556.CDS.4644 or g.29556.CDS.2154 or g.29556.CDS.1276 or g.29556.CDS.4243 or g.29556.CDS.102 or g.29556.CDS.3118 or g.29556.CDS.2814 or g.29556.CDS.2965 or g.29556.CDS.4462 or g.29556.CDS.1474 or g.29556.CDS.1481 or g.29556.CDS.2702 or g.29556.CDS.4710

8. 5-methyl-3-hydroxy-hexanoyl-ACP hydro-lyase, EC 4.2.1.59
   5-methyl-3-hydroxy-hexanoyl-ACP => 5-methyl-trans-hex-2-enoyl-ACP + H2O  (cytosol)

9. 5mthex2eACP[c][e]:nad[c]P+ oxidoreductase (A-specific), EC 1.3.1.10
   5-methyl-trans-hex-2-enoyl-ACP + H+ + NADPH => 5-methyl-hexanoyl-ACP + NADP+  (cytosol)
   Genes: g.29556.CDS.3575

10. 5-methyl-hexanoyl-ACPmalonyl-[acyl-carrier-protein] C-acyltransferase (decarboxylating), EC 2.3.1.41
   5-methyl-hexanoyl-ACP + H+ + Malonyl-[acyl-carrier protein] => 7-methyl-3-oxo-octanoyl-ACP + acyl carrier protein + CO2  (cytosol)
   Genes: g.29556.CDS.4689 and (g.29556.CDS.3845 or g.29556.CDS.4145)

11. 7-methyl-3-oxo-octanoyl-ACPNADP+ oxidoreductase, EC 1.1.1.100
   7-methyl-3-oxo-octanoyl-ACP + H+ + NADPH <=> 7-methyl-3-hydroxy-octanoyl-ACP + NADP+  (cytosol)
   Genes: g.29556.CDS.2702 or g.29556.CDS.1481 or g.29556.CDS.4710 or g.29556.CDS.2965 or g.29556.CDS.1474 or g.29556.CDS.4462 or g.29556.CDS.4243 or g.29556.CDS.3118 or g.29556.CDS.2814 or g.29556.CDS.102 or g.29556.CDS.1560 or g.29556.CDS.4458 or g.29556.CDS.379 or g.29556.CDS.1276 or g.29556.CDS.2154 or g.29556.CDS.4644

12. 7-methyl-3-hydroxy-octanoyl-ACP hydro-lyase, EC 4.2.1.59
   7-methyl-3-hydroxy-octanoyl-ACP => 7-methyl-trans-oct-2-enoyl-ACP + H2O  (cytosol)

13. 7mtoct2eACP[c][e]:nad[c]P+ oxidoreductase (A-specific), EC 1.3.1.10
   7-methyl-trans-oct-2-enoyl-ACP + H+ + NADPH => 7-methyl-octanoyl-ACP + NADP+  (cytosol)
   Genes: g.29556.CDS.3575

14. 7-methyl-octanoyl-ACPmalonyl-[acyl-carrier-protein] C-acyltransferase (decarboxylating), EC 2.3.1.41
   7-methyl-octanoyl-ACP + H+ + Malonyl-[acyl-carrier protein] => 9-methyl-3-oxo-decanoyl-ACP + acyl carrier protein + CO2  (cytosol)
   Genes: g.29556.CDS.4689 and (g.29556.CDS.4145 or g.29556.CDS.3845)

15. 9-methyl-3-oxo-decanoyl-ACPNADP+ oxidoreductase, EC 1.1.1.100
   9-methyl-3-oxo-decanoyl-ACP + H+ + NADPH <=> 9-methyl-3-hydroxy-decanoyl-ACP + NADP+  (cytosol)
   Genes: g.29556.CDS.4710 or g.29556.CDS.1481 or g.29556.CDS.2702 or g.29556.CDS.1474 or g.29556.CDS.4462 or g.29556.CDS.2965 or g.29556.CDS.2814 or g.29556.CDS.3118 or g.29556.CDS.102 or g.29556.CDS.4243 or g.29556.CDS.1276 or g.29556.CDS.2154 or g.29556.CDS.4644 or g.29556.CDS.4458 or g.29556.CDS.379 or g.29556.CDS.1560

16. 9-methyl-3-hydroxy-decanoyl-ACP hydro-lyase, EC 4.2.1.59
   9-methyl-3-hydroxy-decanoyl-ACP => 9-methyl-trans-dec-2-enoyl-ACP + H2O  (cytosol)

17. 9mtdec2eACP[c][e]:nad[c]P+ oxidoreductase (A-specific, EC 1.3.1.10
   9-methyl-trans-dec-2-enoyl-ACP + H+ + NADPH => 9-methyl-decanoyl-ACP + NADP+  (cytosol)
   Genes: g.29556.CDS.3575

18. 9-methyl-decanoyl-ACPmalonyl-[acyl-carrier-protein] C-acyltransferase (decarboxylating), EC 2.3.1.41
   9-methyl-decanoyl-ACP + H+ + Malonyl-[acyl-carrier protein] => 11-methyl-3-oxo-dodecanoyl-ACP + acyl carrier protein + CO2  (cytosol)
   Genes: g.29556.CDS.4689 and (g.29556.CDS.3845 or g.29556.CDS.4145)

19. 11-methyl-3-oxo-dodecanoyl-ACPNADP+ oxidoreductase, EC 1.1.1.100
   11-methyl-3-oxo-dodecanoyl-ACP + H+ + NADPH <=> 11-methyl-3-hydroxy-dodecanoyl-ACP + NADP+  (cytosol)
   Genes: g.29556.CDS.1276 or g.29556.CDS.2154 or g.29556.CDS.4644 or g.29556.CDS.4458 or g.29556.CDS.379 or g.29556.CDS.1560 or g.29556.CDS.3118 or g.29556.CDS.2814 or g.29556.CDS.102 or g.29556.CDS.4243 or g.29556.CDS.1474 or g.29556.CDS.4462 or g.29556.CDS.2965 or g.29556.CDS.4710 or g.29556.CDS.1481 or g.29556.CDS.2702

20. 11-methyl-3-hydroxy-dodecanoyl-ACP hydro-lyase, EC 4.2.1.59
   11-methyl-3-hydroxy-dodecanoyl-ACP => 11-methyl-trans-dodec-2-enoyl-ACP + H2O  (cytosol)

21. 11mtddec2eACP[c][e]:nad[c]P+ oxidoreductase (A-specific), EC 1.3.1.10
   11-methyl-trans-dodec-2-enoyl-ACP + H+ + NADPH => 11-methyl-dodecanoyl-ACP + NADP+  (cytosol)
   Genes: g.29556.CDS.3575

22. 11-methyl-dodecanoyl-ACPmalonyl-[acyl-carrier-protein] C-acyltransferase (decarboxylating), EC 2.3.1.41
   11-methyl-dodecanoyl-ACP + H+ + Malonyl-[acyl-carrier protein] => 13-methyl-3-oxo-tetra-decanoyl-ACP + acyl carrier protein + CO2  (cytosol)
   Genes: g.29556.CDS.4689 and (g.29556.CDS.4145 or g.29556.CDS.3845)

23. 13-methyl-3-oxo-tetra-decanoyl-ACPNADP+ oxidoreductase, EC 1.1.1.100
   13-methyl-3-oxo-tetra-decanoyl-ACP + H+ + NADPH <=> 13-methyl-3-hydroxy-tetra-decanoyl-ACP + NADP+  (cytosol)
   Genes: g.29556.CDS.4710 or g.29556.CDS.2702 or g.29556.CDS.1481 or g.29556.CDS.4462 or g.29556.CDS.1474 or g.29556.CDS.2965 or g.29556.CDS.102 or g.29556.CDS.2814 or g.29556.CDS.3118 or g.29556.CDS.4243 or g.29556.CDS.4644 or g.29556.CDS.1276 or g.29556.CDS.2154 or g.29556.CDS.1560 or g.29556.CDS.4458 or g.29556.CDS.379

24. 13-methyl-3-hydroxy-tetra-decanoyl-ACP hydro-lyase, EC 4.2.1.59
   13-methyl-3-hydroxy-tetra-decanoyl-ACP => 13-methyl-trans-tetra-dec-2-enoyl-ACP + H2O  (cytosol)

25. 13mtmrs2eACP[c][e]:nad[c]P+ oxidoreductase (A-specific), EC 1.3.1.10
   13-methyl-trans-tetra-dec-2-enoyl-ACP + H+ + NADPH => 13-methyl-tetra-decanoyl-ACP + NADP+  (cytosol)
   Genes: g.29556.CDS.3575

26. 13-methyl-tetra-decanoyl-ACPmalonyl-[acyl-carrier-protein] C-acyltransferase (decarboxylating), EC 2.3.1.41
   13-methyl-tetra-decanoyl-ACP + H+ + Malonyl-[acyl-carrier protein] => 15-methyl-3-oxo-hexa-decanoyl-ACP + acyl carrier protein + CO2  (cytosol)
   Genes: g.29556.CDS.4689 and (g.29556.CDS.4145 or g.29556.CDS.3845)

27. 15-methyl-3-oxo-hexa-decanoyl-ACPNADP+ oxidoreductase, EC 1.1.1.100
   15-methyl-3-oxo-hexa-decanoyl-ACP + H+ + NADPH <=> 15-methyl-3-hydroxy-hexa-decanoyl-ACP + NADP+  (cytosol)
   Genes: g.29556.CDS.4644 or g.29556.CDS.2154 or g.29556.CDS.1276 or g.29556.CDS.1560 or g.29556.CDS.379 or g.29556.CDS.4458 or g.29556.CDS.102 or g.29556.CDS.2814 or g.29556.CDS.3118 or g.29556.CDS.4243 or g.29556.CDS.4462 or g.29556.CDS.1474 or g.29556.CDS.2965 or g.29556.CDS.4710 or g.29556.CDS.2702 or g.29556.CDS.1481

28. 15-methyl-3-hydroxy-hexa-decanoyl-ACP hydro-lyase, EC 4.2.1.59
   15-methyl-3-hydroxy-hexa-decanoyl-ACP => 15-methyl-trans-hexa-dec-2-enoyl-ACP + H2O  (cytosol)

29. 15mtpalm2eACP[c][e]:nad[c]P+ oxidoreductase (A-specific), EC 1.3.1.10
   15-methyl-trans-hexa-dec-2-enoyl-ACP + H+ + NADPH => 15-methyl-hexa-decanoyl-ACP + NADP+  (cytosol)
   Genes: g.29556.CDS.3575

30. 15-methyl-trans-hexa-dec-2-enoyl-ACPNAD+ oxidoreductase (A-specific), EC 1.3.1.9
   15-methyl-trans-hexa-dec-2-enoyl-ACP + H+ + NADH => 15-methyl-hexa-decanoyl-ACP + NAD+  (cytosol)
   Genes: g.29556.CDS.4218

31. 13-methyl-trans-tetra-dec-2-enoyl-ACPNAD+ oxidoreductase (A-specific), EC 1.3.1.9
   13-methyl-trans-tetra-dec-2-enoyl-ACP + H+ + NADH => 13-methyl-tetra-decanoyl-ACP + NAD+  (cytosol)
   Genes: g.29556.CDS.4218

32. 11-methyl-trans-dodec-2-enoyl-ACPNAD+ oxidoreductase (A-specific), EC 1.3.1.9
   11-methyl-trans-dodec-2-enoyl-ACP + H+ + NADH => 11-methyl-dodecanoyl-ACP + NAD+  (cytosol)
   Genes: g.29556.CDS.4218

33. 9-methyl-trans-dec-2-enoyl-ACPNAD+ oxidoreductase (A-specific), EC 1.3.1.9
   9-methyl-trans-dec-2-enoyl-ACP + H+ + NADH => 9-methyl-decanoyl-ACP + NAD+  (cytosol)
   Genes: g.29556.CDS.4218

34. 7-methyl-trans-oct-2-enoyl-ACPNAD+ oxidoreductase (A-specific), EC 1.3.1.9
   7-methyl-trans-oct-2-enoyl-ACP + H+ + NADH => 7-methyl-octanoyl-ACP + NAD+  (cytosol)
   Genes: g.29556.CDS.4218

35. 5-methyl-trans-hex-2-enoyl-ACPNAD+ oxidoreductase (A-specific), EC 1.3.1.9
   5-methyl-trans-hex-2-enoyl-ACP + H+ + NADH => 5-methyl-hexanoyl-ACP + NAD+  (cytosol)
   Genes: g.29556.CDS.4218

36. 4-methyl-3-oxo-hexanoyl-ACPmalonyl-[acyl-carrier-protein] C-acyltransferase (decarboxylating), EC 2.3.1.41
   2-methylbutanoyl-ACP,2-methylbutyryl-ACP + H+ + Malonyl-[acyl-carrier protein] => 4-methyl-3-oxo-hexanoyl-ACP + acyl carrier protein + CO2  (cytosol)
   Genes: g.29556.CDS.4689 and (g.29556.CDS.3845 or g.29556.CDS.4145)

37. 4-methyl-3-oxo-hexanoyl-ACPNADP+ oxidoreductase, EC 1.1.1.100
   4-methyl-3-oxo-hexanoyl-ACP + H+ + NADPH <=> 4-methyl-3-hydroxy-hexanoyl-ACP + NADP+  (cytosol)
   Genes: g.29556.CDS.4644 or g.29556.CDS.1276 or g.29556.CDS.2154 or g.29556.CDS.1560 or g.29556.CDS.4458 or g.29556.CDS.379 or g.29556.CDS.102 or g.29556.CDS.3118 or g.29556.CDS.2814 or g.29556.CDS.4243 or g.29556.CDS.4462 or g.29556.CDS.1474 or g.29556.CDS.2965 or g.29556.CDS.4710 or g.29556.CDS.2702 or g.29556.CDS.1481

38. 4-methyl-3-hydroxy-hexanoyl-ACP hydro-lyase, EC 4.2.1.59
   4-methyl-3-hydroxy-hexanoyl-ACP => 4-methyl-trans-hex-2-enoyl-ACP + H2O  (cytosol)

39. 4mthex2eACP[c][e]:nad[c]P+ oxidoreductase (A-specific), EC 1.3.1.10
   4-methyl-trans-hex-2-enoyl-ACP + H+ + NADPH => 4-methyl-hexanoyl-ACP + NADP+  (cytosol)
   Genes: g.29556.CDS.3575

40. 4-methyl-hexanoyl-ACPmalonyl-[acyl-carrier-protein] C-acyltransferase (decarboxylating), EC 2.3.1.41
   4-methyl-hexanoyl-ACP + H+ + Malonyl-[acyl-carrier protein] => 6-methyl-3-oxo-octanoyl-ACP + acyl carrier protein + CO2  (cytosol)
   Genes: (g.29556.CDS.4145 or g.29556.CDS.3845) and g.29556.CDS.4689

41. 6-methyl-3-oxo-octanoyl-ACPNADP+ oxidoreductase, EC 1.1.1.100
   6-methyl-3-oxo-octanoyl-ACP + H+ + NADPH <=> 6-methyl-3-hydroxy-octanoyl-ACP + NADP+  (cytosol)
   Genes: g.29556.CDS.2965 or g.29556.CDS.4462 or g.29556.CDS.1474 or g.29556.CDS.1481 or g.29556.CDS.2702 or g.29556.CDS.4710 or g.29556.CDS.379 or g.29556.CDS.4458 or g.29556.CDS.1560 or g.29556.CDS.4644 or g.29556.CDS.1276 or g.29556.CDS.2154 or g.29556.CDS.4243 or g.29556.CDS.102 or g.29556.CDS.2814 or g.29556.CDS.3118

42. 6-methyl-3-hydroxy-octanoyl-ACP hydro-lyase, EC 4.2.1.59
   6-methyl-3-hydroxy-octanoyl-ACP => 6-methyl-trans-oct-2-enoyl-ACP + H2O  (cytosol)

43. 6mtoct2eACP[c][e]:nad[c]P+ oxidoreductase (A-specific), EC 1.3.1.10
   6-methyl-trans-oct-2-enoyl-ACP + H+ + NADPH => 6-methyl-octanoyl-ACP + NADP+  (cytosol)
   Genes: g.29556.CDS.3575

44. 6-methyl-octanoyl-ACPmalonyl-[acyl-carrier-protein] C-acyltransferase (decarboxylating), EC 2.3.1.41
   6-methyl-octanoyl-ACP + H+ + Malonyl-[acyl-carrier protein] => 8-methyl-3-oxo-decanoyl-ACP + acyl carrier protein + CO2  (cytosol)
   Genes: (g.29556.CDS.3845 or g.29556.CDS.4145) and g.29556.CDS.4689

45. 8-methyl-3-oxo-decanoyl-ACPNADP+ oxidoreductase, EC 1.1.1.100
   8-methyl-3-oxo-decanoyl-ACP + H+ + NADPH <=> 8-methyl-3-hydroxy-decanoyl-ACP + NADP+  (cytosol)
   Genes: g.29556.CDS.1481 or g.29556.CDS.2702 or g.29556.CDS.4710 or g.29556.CDS.2965 or g.29556.CDS.1474 or g.29556.CDS.4462 or g.29556.CDS.4243 or g.29556.CDS.3118 or g.29556.CDS.2814 or g.29556.CDS.102 or g.29556.CDS.379 or g.29556.CDS.4458 or g.29556.CDS.1560 or g.29556.CDS.1276 or g.29556.CDS.2154 or g.29556.CDS.4644

46. 8-methyl-3-hydroxy-decanoyl-ACP hydro-lyase, EC 4.2.1.59
   8-methyl-3-hydroxy-decanoyl-ACP => 8-methyl-trans-dec-2-enoyl-ACP + H2O  (cytosol)

47. 8mtdec2eACP[c][e]:nad[c]P+ oxidoreductase (A-specific), EC 1.3.1.10
   8-methyl-trans-dec-2-enoyl-ACP + H+ + NADPH => 8-methyl-decanoyl-ACP + NADP+  (cytosol)
   Genes: g.29556.CDS.3575

48. 8-methyl-decanoyl-ACPmalonyl-[acyl-carrier-protein] C-acyltransferase (decarboxylating), EC 2.3.1.41
   8-methyl-decanoyl-ACP + H+ + Malonyl-[acyl-carrier protein] => 10-methyl-3-oxo-dodecanoyl-ACP + acyl carrier protein + CO2  (cytosol)
   Genes: (g.29556.CDS.3845 or g.29556.CDS.4145) and g.29556.CDS.4689

49. 10-methyl-3-oxo-dodecanoyl-ACPNADP+ oxidoreductase, EC 1.1.1.100
   10-methyl-3-oxo-dodecanoyl-ACP + H+ + NADPH <=> 10-methyl-3-hydroxy-dodecanoyl-ACP + NADP+  (cytosol)
   Genes: g.29556.CDS.4243 or g.29556.CDS.2814 or g.29556.CDS.3118 or g.29556.CDS.102 or g.29556.CDS.4458 or g.29556.CDS.379 or g.29556.CDS.1560 or g.29556.CDS.2154 or g.29556.CDS.1276 or g.29556.CDS.4644 or g.29556.CDS.1481 or g.29556.CDS.2702 or g.29556.CDS.4710 or g.29556.CDS.2965 or g.29556.CDS.1474 or g.29556.CDS.4462

50. 10-methyl-3-hydroxy-dodecanoyl-ACP hydro-lyase, EC 4.2.1.59
   10-methyl-3-hydroxy-dodecanoyl-ACP => 10-methyl-trans-dodec-2-enoyl-ACP + H2O  (cytosol)

51. 10mtddec2eACP[c][e]:nad[c]P+ oxidoreductase (A-specific), EC 1.3.1.10
   10-methyl-trans-dodec-2-enoyl-ACP + H+ + NADPH => 10-methyl-dodecanoyl-ACP + NADP+  (cytosol)
   Genes: g.29556.CDS.3575

52. 10-methyl-dodecanoyl-ACPmalonyl-[acyl-carrier-protein] C-acyltransferase (decarboxylating), EC 2.3.1.41
   10-methyl-dodecanoyl-ACP + H+ + Malonyl-[acyl-carrier protein] => 12-methyl-3-oxo-tetra-decanoyl-ACP + acyl carrier protein + CO2  (cytosol)
   Genes: (g.29556.CDS.4145 or g.29556.CDS.3845) and g.29556.CDS.4689

53. 12-methyl-3-oxo-tetra-decanoyl-ACPNADP+ oxidoreductase, EC 1.1.1.100
   12-methyl-3-oxo-tetra-decanoyl-ACP + H+ + NADPH <=> 12-methyl-3-hydroxy-tetra-decanoyl-ACP + NADP+  (cytosol)
   Genes: g.29556.CDS.4243 or g.29556.CDS.102 or g.29556.CDS.2814 or g.29556.CDS.3118 or g.29556.CDS.379 or g.29556.CDS.4458 or g.29556.CDS.1560 or g.29556.CDS.4644 or g.29556.CDS.1276 or g.29556.CDS.2154 or g.29556.CDS.1481 or g.29556.CDS.2702 or g.29556.CDS.4710 or g.29556.CDS.2965 or g.29556.CDS.4462 or g.29556.CDS.1474

54. 12-methyl-3-hydroxy-tetra-decanoyl-ACP hydro-lyase, EC 4.2.1.59
   12-methyl-3-hydroxy-tetra-decanoyl-ACP => 12-methyl-trans-tetra-dec-2-enoyl-ACP + H2O  (cytosol)

55. 12mtmrs2eACP[c][e]:nad[c]P+ oxidoreductase (A-specific), EC 1.3.1.10
   12-methyl-trans-tetra-dec-2-enoyl-ACP + H+ + NADPH => 12-methyl-tetra-decanoyl-ACP + NADP+  (cytosol)
   Genes: g.29556.CDS.3575

56. 12-methyl-tetra-decanoyl-ACPmalonyl-[acyl-carrier-protein] C-acyltransferase (decarboxylating), EC 2.3.1.41
   12-methyl-tetra-decanoyl-ACP + H+ + Malonyl-[acyl-carrier protein] => 14-methyl-3-oxo-hexa-decanoyl-ACP + acyl carrier protein + CO2  (cytosol)
   Genes: (g.29556.CDS.4145 or g.29556.CDS.3845) and g.29556.CDS.4689

57. 14-methyl-3-oxo-hexa-decanoyl-ACPNADP+ oxidoreductase, EC 1.1.1.100
   14-methyl-3-oxo-hexa-decanoyl-ACP + H+ + NADPH <=> 14-methyl-3-hydroxy-hexa-decanoyl-ACP + NADP+  (cytosol)
   Genes: g.29556.CDS.4243 or g.29556.CDS.102 or g.29556.CDS.2814 or g.29556.CDS.3118 or g.29556.CDS.4458 or g.29556.CDS.379 or g.29556.CDS.1560 or g.29556.CDS.4644 or g.29556.CDS.2154 or g.29556.CDS.1276 or g.29556.CDS.1481 or g.29556.CDS.2702 or g.29556.CDS.4710 or g.29556.CDS.2965 or g.29556.CDS.4462 or g.29556.CDS.1474

58. 14-methyl-3-hydroxy-hexa-decanoyl-ACP hydro-lyase, EC 4.2.1.59
   14-methyl-3-hydroxy-hexa-decanoyl-ACP => 14-methyl-trans-hexa-dec-2-enoyl-ACP + H2O  (cytosol)

59. 14mtpalm2eACP[c][e]:nad[c]P+ oxidoreductase (A-specific), EC 1.3.1.10
   14-methyl-trans-hexa-dec-2-enoyl-ACP + H+ + NADPH => 14-methyl-hexa-decanoyl-ACP + NADP+  (cytosol)
   Genes: g.29556.CDS.3575

60. 14-methyl-trans-hexa-dec-2-enoyl-ACPNAD+ oxidoreductase (A-specific), EC 1.3.1.9
   14-methyl-trans-hexa-dec-2-enoyl-ACP + H+ + NADH => 14-methyl-hexa-decanoyl-ACP + NAD+  (cytosol)
   Genes: g.29556.CDS.4218

61. 12-methyl-trans-tetra-dec-2-enoyl-ACPNAD+ oxidoreductase (A-specific), EC 1.3.1.9
   12-methyl-trans-tetra-dec-2-enoyl-ACP + H+ + NADH => 12-methyl-tetra-decanoyl-ACP + NAD+  (cytosol)
   Genes: g.29556.CDS.4218

62. 10-methyl-trans-dodec-2-enoyl-ACPNAD+ oxidoreductase (A-specific), EC 1.3.1.9
   10-methyl-trans-dodec-2-enoyl-ACP + H+ + NADH => 10-methyl-dodecanoyl-ACP + NAD+  (cytosol)
   Genes: g.29556.CDS.4218

63. 8-methyl-trans-dec-2-enoyl-ACPNAD+ oxidoreductase (A-specific), EC 1.3.1.9
   8-methyl-trans-dec-2-enoyl-ACP + H+ + NADH => 8-methyl-decanoyl-ACP + NAD+  (cytosol)
   Genes: g.29556.CDS.4218

64. 6-methyl-trans-oct-2-enoyl-ACPNAD+ oxidoreductase (A-specific), EC 1.3.1.9
   6-methyl-trans-oct-2-enoyl-ACP + H+ + NADH => 6-methyl-octanoyl-ACP + NAD+  (cytosol)
   Genes: g.29556.CDS.4218

65. 4-methyl-trans-hex-2-enoyl-ACPNAD+ oxidoreductase (A-specific), EC 1.3.1.9
   4-methyl-trans-hex-2-enoyl-ACP + H+ + NADH => 4-methyl-hexanoyl-ACP + NAD+  (cytosol)
   Genes: g.29556.CDS.4218

66. enoyl-[acyl-carrier-protein] reductase (NADH) (n-C10:0), EC 1.3.1.9
   H+ + NADH + trans-Dec-2-enoyl-[acyl-carrier protein] => Decanoyl-ACP (n-C10:0ACP) + NAD+  (cytosol)
   Genes: g.29556.CDS.4218

67. 3-oxoacyl-[acyl-carrier-protein] synthase (n-C12:0), EC 2.3.1.41
   Decanoyl-ACP (n-C10:0ACP) + H+ + Malonyl-[acyl-carrier protein] => 3-Oxododecanoyl-[acyl-carrier protein] + acyl carrier protein + CO2  (cytosol)
   Genes: g.29556.CDS.4689 and (g.29556.CDS.4145 or g.29556.CDS.3845)

68. 3-oxoacyl-[acyl-carrier-protein] reductase (n-C12:0), EC 1.1.1.100
   3-Oxododecanoyl-[acyl-carrier protein] + H+ + NADPH <=> (R)-3-Hydroxydodecanoyl-[acyl-carrier protein] + NADP+  (cytosol)
   Genes: g.29556.CDS.2154 or g.29556.CDS.1276 or g.29556.CDS.4644 or g.29556.CDS.1560 or g.29556.CDS.4458 or g.29556.CDS.379 or g.29556.CDS.2814 or g.29556.CDS.3118 or g.29556.CDS.102 or g.29556.CDS.4243 or g.29556.CDS.1474 or g.29556.CDS.4462 or g.29556.CDS.2965 or g.29556.CDS.4710 or g.29556.CDS.2702 or g.29556.CDS.1481

69. enoyl-[acyl-carrier-protein] reductase (NADPH) (n-C10:0), EC 1.3.1.10
   H+ + NADPH + trans-Dec-2-enoyl-[acyl-carrier protein] => Decanoyl-ACP (n-C10:0ACP) + NADP+  (cytosol)
   Genes: g.29556.CDS.3575

70. 10mtundec2eACP[c][e]:nad[c]P+ oxidoreductase (A-specific), EC 1.3.1.10
   10-methyl-trans-undec-2-enoyl-ACP + H+ + NADPH => 10-methyl-undecanoyl-ACP + NADP+  (cytosol)
   Genes: g.29556.CDS.3575

71. 10-methyl-undecanoyl-ACPmalonyl-[acyl-carrier-protein] C-acyltransferase (decarboxylating), EC 2.3.1.41
   10-methyl-undecanoyl-ACP + H+ + Malonyl-[acyl-carrier protein] => 12-methyl-3-oxo-tridecanoyl-ACP + acyl carrier protein + CO2  (cytosol)
   Genes: g.29556.CDS.4689 and (g.29556.CDS.3845 or g.29556.CDS.4145)

72. 12-methyl-3-oxo-tridecanoyl-ACPNADP+ oxidoreductase, EC 1.1.1.100
   12-methyl-3-oxo-tridecanoyl-ACP + H+ + NADPH <=> 12-methyl-3-hydroxy-tridecanoyl-ACP + NADP+  (cytosol)
   Genes: g.29556.CDS.4243 or g.29556.CDS.102 or g.29556.CDS.3118 or g.29556.CDS.2814 or g.29556.CDS.4458 or g.29556.CDS.379 or g.29556.CDS.1560 or g.29556.CDS.4644 or g.29556.CDS.2154 or g.29556.CDS.1276 or g.29556.CDS.1481 or g.29556.CDS.2702 or g.29556.CDS.4710 or g.29556.CDS.2965 or g.29556.CDS.4462 or g.29556.CDS.1474

73. 10-methyl-trans-undec-2-enoyl-ACPNAD+ oxidoreductase (A-specific), EC 1.3.1.9
   10-methyl-trans-undec-2-enoyl-ACP + H+ + NADH => 10-methyl-undecanoyl-ACP + NAD+  (cytosol)
   Genes: g.29556.CDS.4218

74. enoyl-[acyl-carrier-protein] reductase (NADH) (n-C12:0), EC 1.3.1.9
   H+ + NADH + trans-Dodec-2-enoyl-[acyl-carrier protein] => Dodecanoyl-ACP (n-C12:0ACP) + NAD+  (cytosol)
   Genes: g.29556.CDS.4218

75. 3-oxoacyl-[acyl-carrier-protein] synthase (n-C14:0), EC 2.3.1.41
   Dodecanoyl-ACP (n-C12:0ACP) + H+ + Malonyl-[acyl-carrier protein] => 3-Oxotetradecanoyl-[acyl-carrier protein] + acyl carrier protein + CO2  (cytosol)
   Genes: (g.29556.CDS.3845 or g.29556.CDS.4145) and g.29556.CDS.4689

76. 3-oxoacyl-[acyl-carrier-protein] reductase (n-C14:0), EC 1.1.1.100
   3-Oxotetradecanoyl-[acyl-carrier protein] + H+ + NADPH <=> (R)-3-Hydroxytetradecanoyl-[acyl-carrier protein] + NADP+  (cytosol)
   Genes: g.29556.CDS.4243 or g.29556.CDS.2814 or g.29556.CDS.3118 or g.29556.CDS.102 or g.29556.CDS.4458 or g.29556.CDS.379 or g.29556.CDS.1560 or g.29556.CDS.1276 or g.29556.CDS.2154 or g.29556.CDS.4644 or g.29556.CDS.1481 or g.29556.CDS.2702 or g.29556.CDS.4710 or g.29556.CDS.2965 or g.29556.CDS.1474 or g.29556.CDS.4462

77. enoyl-[acyl-carrier-protein] reductase (NADPH) (n-C12:0), EC 1.3.1.10
   H+ + NADPH + trans-Dodec-2-enoyl-[acyl-carrier protein] => Dodecanoyl-ACP (n-C12:0ACP) + NADP+  (cytosol)
   Genes: g.29556.CDS.3575

78. enoyl-[acyl-carrier-protein] reductase (NADH) (n-C12:1), EC 1.3.1.9
   H+ + NADH + trans-3-cis-5-dodecenoyl-[acyl-carrier protein] => cis-dodec-5-enoyl-[acyl-carrier protein] (n-C12:1) + NAD+  (cytosol)

Subsystem: Fatty acid synthesis